Methylglyoxal degradation in Ditibartonella choladocola

Class: Secondary metabolite metabolism. Proteins placed by automatic annotation (unreviewed entries).

Sub-pathway: (R)-lactate from methylglyoxal
Step 2 of 2: hydroxyacylglutathione hydrolase (EC 3.1.2.6). Genes: gloB (BBC0122_024620, A0A1U9MLA6)
  an S-(2-hydroxyacyl)glutathione + H2O = a 2-hydroxy carboxylate + glutathione + H(+) [RHEA:21864]
